Lipoprotein biosynthesis (signal peptide cleavage) in Candidatus Enterococcus testudinis

Class: Protein modification. Proteins placed by automatic annotation (unreviewed entries).

Other members. Genes: lspA (A5886_001567, A0A242A6G7)
